Organism: Nonomuraea wenchangensis. Proteins placed by automatic annotation (unreviewed entries).

Sub-pathway: (S)-allantoin from urate
Step 1 of 3: factor independent urate hydroxylase (EC 1.7.3.3). Genes: SAMN05421811_101491 (A0A1H9ZNI9)
  urate + O2 + H2O = 5-hydroxyisourate + H2O2 [RHEA:21368]

Pathway: urate degradation (purine metabolism) in Nonomuraea wenchangensis.
